Organism: Vreelandella maris. Proteins placed by automatic annotation (unreviewed entries).

Sub-pathway: XMP from IMP
Step 1 of 1: IMP dehydrogenase (EC 1.1.1.205). Genes: guaB (HUO07_08915, A0A7Y6V895)
  IMP + NAD(+) + H2O = XMP + NADH + H(+) [RHEA:11708]

Pathway: XMP biosynthesis via de novo pathway (purine metabolism) in Vreelandella maris.
